Target: Ptgs1
Organism: Mus musculus (translated from human by orthology)
Identifier: P22437
Protein name: Prostaglandin G/H synthase 1

Regulation collected from pathway and interaction resources:
1. Mapk14 (Mitogen-activated protein kinase 14) activates Ptgs1 [SPIKE; PMID 17138645]
2. Pla2g6 (85/88 kDa calcium-independent phospholipase A2) activates Ptgs1 [SPIKE; PMID 17138645]
3. Signalling regulators without a cited paper, each inhibits Ptgs1: Crh [Wang]
4. Signalling regulators without a cited paper, each activates Ptgs1: Edn1, Ifng, Igfbp7, Il1b, Lbp, Tgfb1, Tnf [Wang]
5. Nr3c1 (Glucocorticoid receptor) induces transcription of Ptgs1 [ExTRI, NTNU.Curated, TRRUST, DoRothEA confidence D; PMID 18599619, 19570036]
6. Klf10 (Krueppel-like factor 10) induces transcription of Ptgs1 [ExTRI, NTNU.Curated, TRRUST, DoRothEA confidence D; PMID 23178857]
7. Kmt2b regulates transcription of Ptgs1 [TRRUST; PMID 19570036]
8. Kmt2d (Histone-lysine N-methyltransferase 2D) induces transcription of Ptgs1 [TRRUST; PMID 19570036]
9. Nfkb1 (Nuclear factor NF-kappa-B p105 subunit) induces transcription of Ptgs1 [RegNetwork, TRED, TRRUST, DoRothEA confidence D; PMID 19570036]
10. Rela (Transcription factor p65) induces transcription of Ptgs1 [TRRUST, DoRothEA confidence D; PMID 19570036]
11. Zbtb46 (Zinc finger and BTB domain-containing protein 46) induces transcription of Ptgs1 [SIGNOR; PMID 30312731]